Organism: Acinetobacter gandensis. Proteins placed by automatic annotation (unreviewed entries).

Sub-pathway: glutathione from L-cysteine and L-glutamate
Step 1 of 2: glutamate--cysteine ligase (EC 6.3.2.2). Genes: gshA (A9J31_01110, A0A1A7RFD3)
  L-cysteine + L-glutamate + ATP = gamma-L-glutamyl-L-cysteine + ADP + phosphate + H(+) [RHEA:13285]
Step 2 of 2: glutathione synthase (EC 6.3.2.3). Genes: gshB (A9J31_00965, A0A1A7RDS7)
  gamma-L-glutamyl-L-cysteine + glycine + ATP = glutathione + ADP + phosphate + H(+) [RHEA:13557]

Pathway: glutathione biosynthesis (sulfur metabolism) in Acinetobacter gandensis.
